A KEGG organism pathway
Organism: Aegilops tauschii (wheat D) (Eukaryotes > Plants > Monocots > Grass family)
Projected from a reference pathway through KEGG orthologs, so not all of it need apply to this organism.

## Reactions
- (Glc)3 (GlcNAc)2 (Man)9 (PP-Dol)1 + Protein asparagine => Dolichyl diphosphate + (Glc)3 (GlcNAc)2 (Man)9 (Asn)1. Protein asparagine + G00008 <=> Dolichyl diphosphate + G00009 (R05976, EC 2.4.99.18). Catalysed by dolichyl-diphosphooligosaccharide---protein glycosyltransferase: 109741062, 109758378, 109736166; dolichyl-diphosphooligosaccharide---protein glycosyltransferase subunit 1 (ribophorin I): 109783812, 109745918; dolichyl-diphosphooligosaccharide---protein glycosyltransferase subunit 2 (ribophorin II): 109740775; dolichyl-diphosphooligosaccharide---protein glycosyltransferase subunit DAD1/OST2: 109752285, 109752290, 109768939; dolichyl-diphosphooligosaccharide---protein glycosyltransferase subunit DDOST/WBP1: 109758869; dolichyl-diphosphooligosaccharide---protein glycosyltransferase subunit MAGT1/TUSC3: 109749036; oligosaccharyltransferase complex subunit OSTC: 109737758; transmembrane protein 258: 109739958, 109737814, 109755666.
- (GlcNAc)2 (Man)9 (Asn)1 => (GlcNAc)2 (Man)8 (Asn)1. H2O + G00011 <=> D-Mannose + G10694 (R06722, EC 3.2.1.209). Catalysed by endoplasmic reticulum Man9GlcNAc2 1,2-alpha-mannosidase: 109759492.
- (GlcNAc)2 (Man)8 (Asn)1 => (GlcNAc)2 (Man)5 (Asn)1. G10694 + 3 H2O <=> G00012 + 3 D-Mannose (R12479, EC 3.2.1.113). Catalysed by mannosyl-oligosaccharide alpha-1,2-mannosidase: 109774541.
- (GlcNAc)2 (Man)5 (Asn)1 => (GlcNAc)3 (Man)5 (Asn)1. UDP-N-acetyl-D-glucosamine + G00012 <=> UDP + G00013 (R05983, EC 2.4.1.101). Catalysed by alpha-1,3-mannosyl-glycoprotein beta-1,2-N-acetylglucosaminyltransferase: 109752693, 109735716.
- (GlcNAc)3 (Man)5 (Asn)1 => (GlcNAc)3 (Man)3 (Asn)1. G00013 + 2 H2O <=> G00014 + 2 alpha-D-Mannose (R05984, EC 3.2.1.114). Catalysed by alpha-mannosidase II: 109783252.
- (GlcNAc)3 (Man)3 (Asn)1 => (GlcNAc)4 (Man)3 (Asn)1. UDP-N-acetyl-D-glucosamine + G00014 <=> UDP + G00015 (R05985, EC 2.4.1.143). Catalysed by alpha-1,6-mannosyl-glycoprotein beta-1,2-N-acetylglucosaminyltransferase: 109779500.
- (GlcNAc)4 (Man)3 (Asn)1 => (GlcNAc)4 (Man)3 (Xyl)1 (Asn)1. UDP-D-xylose + G00015 <=> UDP + G00179 (R06016, EC 2.4.2.38). Catalysed by glycoprotein 2-beta-D-xylosyltransferase: 109773455.
- (GlcNAc)4 (Man)3 (Xyl)1 (Asn)1 => (GlcNAc)4 (LFuc)1 (Man)3 (Xyl)1 (Asn)1. GDP-L-fucose + G00179 <=> GDP + G13056 (R09318, EC 2.4.1.214). Catalysed by glycoprotein 3-alpha-L-fucosyltransferase: 109765104.
- (GlcNAc)3 (LFuc)1 (Man)3 (Asn)1 => (GlcNAc)3 (LFuc)2 (Man)3. GDP-L-fucose + G10770 <=> GDP + G05477 (R11318, EC 2.4.1.214). Catalysed by glycoprotein 3-alpha-L-fucosyltransferase: 109765104.
- UDP-N-acetyl-D-glucosamine + N-Acetyl-D-glucosaminyldiphosphodolichol <=> UDP + N,N'-Chitobiosyldiphosphodolichol (R05970, EC 2.4.1.141). Catalysed by beta-1,4-N-acetylglucosaminyltransferase: 109762009, 109772813; beta-1,4-N-acetylglucosaminyltransferase: 109774664.
- GDP-D-mannose + N,N'-Chitobiosyldiphosphodolichol <=> GDP + G00003 (R05972, EC 2.4.1.142). Catalysed by beta-1,4-mannosyltransferase: 109753462, 109736324.
- GDP-D-mannose + G00003 <=> GDP + G00004 (R05973, EC 2.4.1.132). Catalysed by alpha-1,3/alpha-1,6-mannosyltransferase: 109741247.
- G00005 + GDP-D-mannose <=> G10526 + GDP (R06127, EC 2.4.1.131). Catalysed by alpha-1,2-mannosyltransferase: 109757324.
- G10526 + GDP-D-mannose <=> G00006 + GDP (R06128, EC 2.4.1.131). Catalysed by alpha-1,2-mannosyltransferase: 109757324.
- GDP-D-mannose + G00004 <=> GDP + G00005 (R06238, EC 2.4.1.257). Catalysed by alpha-1,3/alpha-1,6-mannosyltransferase: 109741247.
- Dolichyl phosphate D-mannose + G00006 <=> Dolichyl phosphate + G10595 (R06258, EC 2.4.1.258). Catalysed by alpha-1,3-mannosyltransferase: 109779517.
- Dolichyl phosphate D-mannose + G10596 <=> Dolichyl phosphate + G10597 (R06260, EC 2.4.1.260). Catalysed by alpha-1,6-mannosyltransferase: 109740842.
- Dolichyl phosphate D-mannose + G10597 <=> Dolichyl phosphate + G00007 (R06261, EC 2.4.1.261). Catalysed by alpha-1,2-mannosyltransferase: 109757002.

## Interactions and regulation (reference wiring, genes placed by orthology)
- 109759492 [MAN1B] is linked to 109774541 [MAN1A_C] (relation type not given).
- 109774541 [MAN1A_C] is linked to 109752693 [MGAT1]/109735716 [MGAT1] (relation type not given).
- 109752693 [MGAT1]/109735716 [MGAT1] is linked to 109783252 [MAN2] (relation type not given).
- 109783252 [MAN2] is linked to 109779500 [MGAT2] (relation type not given).
- 109779500 [MGAT2] is linked to 109773455 [XYLT] (relation type not given).
- 109773455 [XYLT] is linked to 109765104 [glycoprotein 3-alpha-L-fucosyltransferase] (relation type not given).
- 109765104 [glycoprotein 3-alpha-L-fucosyltransferase] is linked to 109746320 [GALT1]/109750253 [GALT1] and 109743038 [HEXA_B] group (109743038 [HEXA_B], 109779325 [HEXA_B], 109759461 [HEXA_B], 109733520 [HEXA_B], 109732591 [HEXA_B]) (relation type not given).
- 109746320 [GALT1]/109750253 [GALT1] is linked to 109752008 [FUT13] (relation type not given).
- 109752008 [FUT13] is linked to 109743038 [HEXA_B] group (relation type not given).

## Other genes on the map
- 109770880: alpha-1,2-galactosyltransferase gmh3-like [K05531; EC 2.4.1.-]
- 109732496: alpha-1,2-galactosyltransferase gmh3-like [K05531; EC 2.4.1.-]
- 109746320: beta-1,3-galactosyltransferase GALT1-like [K14413; EC 2.4.1.-]
- 109750253: beta-1,3-galactosyltransferase GALT1 [K14413; EC 2.4.1.-]
- 109752008: alpha-(1,4)-fucosyltransferase [K14412; EC 2.4.1.65]
- 109743038: beta-hexosaminidase 3-like [K12373; EC 3.2.1.52]
- 109779325: beta-hexosaminidase 3-like [K12373; EC 3.2.1.52]
- 109759461: beta-hexosaminidase 1 [K12373; EC 3.2.1.52]
- 109733520: beta-hexosaminidase 2-like [K12373; EC 3.2.1.52]
- 109732591: beta-hexosaminidase 2-like [K12373; EC 3.2.1.52]

This pathway is Various types of N-glycan biosynthesis - Aegilops tauschii (wheat D).
KEGG pathway ats00513
Class: Metabolism > Glycan biosynthesis and metabolism

## Modules complete in this genome
- N-glycosylation by oligosaccharyltransferase (M00072)
